Gluconeogenesis in Aspergillus arachidicola

Class: Carbohydrate biosynthesis. Proteins placed by automatic annotation (unreviewed entries).

Member: triose-phosphate isomerase (EC 5.3.1.1). Genes: AARAC_005109 (A0A2G7ELA5), AARAC_006937 (A0A2G7FQ62)
  D-glyceraldehyde 3-phosphate = dihydroxyacetone phosphate [RHEA:18585]
Member: phosphoenolpyruvate carboxykinase (ATP) (EC 4.1.1.49). Genes: AARAC_006715 (A0A2G7G9F9)
  oxaloacetate + ATP = phosphoenolpyruvate + ADP + CO2 [RHEA:18617]
Member: pyruvate carboxylase (EC 6.4.1.1). Genes: AARAC_005443 (A0A2G7GAY2)
  hydrogencarbonate + pyruvate + ATP = oxaloacetate + ADP + phosphate + H(+) [RHEA:20844]
